A KEGG organism pathway
Organism: Tannerella serpentiformis (Prokaryotes > Bacteria > Bacteroidota > Tannerella)
Genes are placed on KEGG's reference pathway by orthology. The organism may not use every step.
Only part of this genome's gene assignments is listed here.

[Reaction sequence 1 (genes listed for only part of it)]
1. L-Valine <=> 3-Methyl-2-oxobutanoic acid. L-Valine + 2-Oxoglutarate <=> 3-Methyl-2-oxobutanoic acid + L-Glutamate (R01214, EC 2.6.1.42). Catalysed by branched-chain amino acid aminotransferase: BCB71_03235.
2. 3-Methyl-2-oxobutanoic acid => 2-Dehydropantoate. 5,10-Methylenetetrahydrofolate + 3-Methyl-2-oxobutanoic acid + H2O <=> Tetrahydrofolate + 2-Dehydropantoate (R01226, EC 2.1.2.11). Catalysed by 3-methyl-2-oxobutanoate hydroxymethyltransferase: panB (BCB71_02020).
3. 2-Dehydropantoate <=> (R)-Pantoate. Reaction R02472.
4. New starting compound: L-Aspartate => beta-Alanine. Reaction R00489.
5. (R)-Pantoate + beta-Alanine => Pantothenate. ATP + (R)-Pantoate + beta-Alanine <=> AMP + Diphosphate + Pantothenate (R02473, EC 6.3.2.1). Catalysed by pantoate--beta-alanine ligase: BCB71_08400.

[Reaction sequence 2 (genes listed for only part of it)]
1. Pantothenate => D-4'-Phosphopantothenate. Reaction R03018.
2. D-4'-Phosphopantothenate => (R)-4'-Phosphopantothenoyl-L-cysteine. CTP + D-4'-Phosphopantothenate + L-Cysteine <=> CMP + Diphosphate + (R)-4'-Phosphopantothenoyl-L-cysteine (R04231, EC 6.3.2.5). Catalysed by phosphopantothenoylcysteine decarboxylase / phosphopantothenate---cysteine ligase: coaBC (BCB71_02145).
3. (R)-4'-Phosphopantothenoyl-L-cysteine => Pantetheine 4'-phosphate. (R)-4'-Phosphopantothenoyl-L-cysteine <=> Pantetheine 4'-phosphate + CO2 (R03269, EC 4.1.1.36). Catalysed by phosphopantothenoylcysteine decarboxylase / phosphopantothenate---cysteine ligase: coaBC.
4. Pantetheine 4'-phosphate <=> Dephospho-CoA. ATP + Pantetheine 4'-phosphate <=> Diphosphate + Dephospho-CoA (R03035, EC 2.7.7.3). Catalysed by pantetheine-phosphate adenylyltransferase: BCB71_02390.
5. Dephospho-CoA => CoA. Reaction R00130.

[Further reactions]
  Pyruvate => (S)-2-Acetolactate. (S)-2-Acetolactate + CO2 <=> 2 Pyruvate (R00226, EC 2.2.1.6). Catalysed by acetolactate synthase I/II/III large subunit: ilvB (BCB71_00500); acetolactate synthase I/III small subunit: ilvN (BCB71_00495).
  (S)-2-Acetolactate => (R)-2,3-Dihydroxy-3-methylbutanoate. (R)-2,3-Dihydroxy-3-methylbutanoate + NADP+ <=> (S)-2-Acetolactate + NADPH + H+ (R04439, EC 1.1.1.86). Catalysed by ketol-acid reductoisomerase: ilvC (BCB71_00485).
  (R)-2,3-Dihydroxy-3-methylbutanoate => 3-Methyl-2-oxobutanoic acid. (R)-2,3-Dihydroxy-3-methylbutanoate <=> 3-Methyl-2-oxobutanoic acid + H2O (R04441, EC 4.2.1.9). Catalysed by dihydroxy-acid dehydratase: BCB71_00505.

The pathway described above: Pantothenate and CoA biosynthesis - Tannerella serpentiformis
KEGG pathway toh00770
Class: Metabolism > Metabolism of cofactors and vitamins

[Modules complete in this genome]
  Valine/isoleucine biosynthesis, pyruvate => valine / 2-oxobutanoate => isoleucine (M00019)
  Pantothenate biosynthesis, valine/L-aspartate => pantothenate (M00119)
  Coenzyme A biosynthesis, pantothenate => CoA (M00120)
